Translation factors in Lentzea guizhouensis DHS C013

Genome GCF_001701025.1 (Actinomycetota); 11 of 21 orthologous groups present.

- TufA, Translation elongation factor EF-Tu, a GTPase (COG0050): BBK82_RS17550 (WP_065915969.1, 397 aa), BBK82_RS20290 (WP_065916409.1, 393 aa)
- Pth, Peptidyl-tRNA hydrolase (COG0193; EC 3.1.1.29): BBK82_RS10435 (WP_065914819.1, 192 aa)
  an N-acyl-L-alpha-aminoacyl-tRNA + H2O = an N-acyl-L-amino acid + a tRNA + H(+)
- PrfA, Protein chain release factor RF1 (COG0216): BBK82_RS20580 (WP_065916459.1, 354 aa)
- Efp, Translation elongation factor P (EF-P)/translation initiation factor 5A (eIF-5A) (COG0231): BBK82_RS45945 (WP_065920525.1, 189 aa)
- Tsf, Translation elongation factor EF-Ts (COG0264): BBK82_RS22075 (WP_065916702.1, 271 aa)
- InfC, Translation initiation factor IF-3 (COG0290): BBK82_RS24505 (WP_065917101.1, 204 aa)
- FusA, Translation elongation factor EF-G, a GTPase (COG0480): BBK82_RS17545 (WP_065915968.1, 700 aa), BBK82_RS27155 (WP_065921375.1, 685 aa), BBK82_RS32805 (WP_065918448.1, 652 aa)
- InfB, Translation initiation factor IF-2, a GTPase (COG0532): BBK82_RS54245 (WP_065916775.1, 614 aa)
- PrfB, Protein chain release factor PrfB (COG1186): BBK82_RS08430 (WP_065914497.1, 366 aa), BBK82_RS16025 (WP_065915735.1, 140 aa)
- eRF1, Peptide chain release factor 1 (eRF1) (COG1503): BBK82_RS27775 (WP_065917634.1, 225 aa)
- SelB, Selenocysteine-specific translation elongation factor SelB (COG3276): BBK82_RS30750 (WP_065918109.1, 641 aa)
Not found in this genome: SUI1 (COG0023), InfA (COG0361), SUI2 (COG1093), GCD2 (COG1184), GCD7 (COG1601), TIF6 (COG1976), EFB1 (COG2092), PrfC (COG4108), TEF1 (COG5256), GCD11 (COG5257)
